Phospholipid metabolism in Ruegeria conchae

Class: Lipid metabolism. Proteins placed by automatic annotation (unreviewed entries).

Member: acyl phosphate:glycerol-3-phosphate acyltransferase (EC 2.3.1.275). Genes: plsY (CLV75_3317, A0A497Z895)
  an acyl phosphate + sn-glycerol 3-phosphate = a 1-acyl-sn-glycero-3-phosphate + phosphate [RHEA:34075]
Member: phosphate acyltransferase (EC 2.3.1.274). Genes: plsX (CLV75_0875, A0A497ZN95)
  a fatty acyl-[ACP] + phosphate = an acyl phosphate + holo-[ACP] [RHEA:42292]
